# RNA biosynthesis > transcriptional regulation > AP2/ERF  transcription factor superfamily > transcription factor (AP2)

Organism: Oryza sativa ssp. indica
Source: MapMan bin assignment (PLAZA 5.0)

Genes assigned to this bin (27):
OsR498G0510759900.01, OsR498G0409405100.01, OsR498G0713440300.01, OsR498G0509626400.01, OsR498G0204297900.01, OsR498G0102518800.01, OsR498G0815286000.01, OsR498G0305317800.01, OsR498G0305810800.01, OsR498G0613034000.01, OsR498G1119853900.01, OsR498G0611618800.01, OsR498G0511250600.01, OsR498G0613097400.01, OsR498G0102200100.01, OsR498G1220868600.01, OsR498G0307118700.01, OsR498G0408851500.01, OsR498G0307281900.01, OsR498G0613096300.01, OsR498G0917483300.01, OsR498G1119362000.01, OsR498G0816184900.01, OsR498G0713843700.01, OsR498G0204772800.01,
OsR498G0409385900.01, OsR498G0613098400.01

Identifier: 15.5.7.3
Parent bin: RNA biosynthesis > transcriptional regulation > AP2/ERF  transcription factor superfamily
